Fatty acid beta-oxidation in Paraburkholderia caballeronis

Class: Lipid metabolism. Proteins placed by automatic annotation (unreviewed entries).

Member: 3-hydroxyacyl-CoA dehydrogenase (EC 1.1.1.35). Genes: SAMN05192542_103263 (A0A1H7JFX1), SAMN05192542_107206 (A0A1H7PXW0), SAMN05192542_10857 (A0A1H7QDW3)
  a (3S)-3-hydroxyacyl-CoA + NAD(+) = a 3-oxoacyl-CoA + NADH + H(+) [RHEA:22432]
